L-leucine biosynthesis in Alloscardovia macacae

Class: Amino-acid biosynthesis. Proteins placed by automatic annotation (unreviewed entries).

Sub-pathway: L-leucine from 3-methyl-2-oxobutanoate
Step 1 of 4: 2-isopropylmalate synthase (EC 2.3.3.13). Genes: leuA (ALMA_1064, A0A261F3X6)
  3-methyl-2-oxobutanoate + acetyl-CoA + H2O = (2S)-2-isopropylmalate + CoA + H(+) [RHEA:21524]
Step 2 of 4: 3-isopropylmalate dehydratase (EC 4.2.1.33). Genes: leuD (ALMA_0284, A0A261F726), leuC (ALMA_0283, A0A261F789)
  (2R,3S)-3-isopropylmalate = (2S)-2-isopropylmalate [RHEA:32287]
Step 3 of 4: 3-isopropylmalate dehydrogenase (EC 1.1.1.85). Genes: leuB (ALMA_0507, A0A261F605)
  (2R,3S)-3-isopropylmalate + NAD(+) = 4-methyl-2-oxopentanoate + CO2 + NADH [RHEA:32271]
Step 4 of 4: branched-chain-amino-acid transaminase (EC 2.6.1.42). Genes: ALMA_0979 (A0A261F602)
  L-leucine + 2-oxoglutarate = 4-methyl-2-oxopentanoate + L-glutamate [RHEA:18321]
  L-valine + 2-oxoglutarate = 3-methyl-2-oxobutanoate + L-glutamate [RHEA:24813]
  L-isoleucine + 2-oxoglutarate = (S)-3-methyl-2-oxopentanoate + L-glutamate [RHEA:24801]
